Phosphatidylinositol phosphate biosynthesis in Octodon degus

Class: Phospholipid metabolism. Proteins placed by automatic annotation (unreviewed entries).

Member: phosphatidylinositol-4,5-bisphosphate 3-kinase (EC 2.7.1.153); phosphatidylinositol 3-kinase (EC 2.7.1.137). Genes: Pik3cd (A0A6P6D5C5)
  a 1,2-diacyl-sn-glycero-3-phospho-(1D-myo-inositol-4,5-bisphosphate) + ATP = a 1,2-diacyl-sn-glycero-3-phospho-(1D-myo-inositol-3,4,5-trisphosphate) + ADP + H(+) [RHEA:21292]
  a 1,2-diacyl-sn-glycero-3-phospho-(1D-myo-inositol) + ATP = a 1,2-diacyl-sn-glycero-3-phospho-(1D-myo-inositol-3-phosphate) + ADP + H(+) [RHEA:12709]
  1-octadecanoyl-2-(5Z,8Z,11Z,14Z)-eicosatetraenoyl-sn-glycero-3-phospho-1D-myo-inositol 4,5-bisphosphate + ATP = 1-octadecanoyl-2-(5Z,8Z,11Z,14Z-eicosatetraenoyl)-sn-glycero-3-phospho-(1D-myo-inositol 3,4,5-triphosphate) + ADP + H(+) [RHEA:43396]
Member: phosphatidylinositol-4,5-bisphosphate 3-kinase (EC 2.7.1.153); non-specific serine/threonine protein kinase (EC 2.7.11.1); phosphatidylinositol 3-kinase (EC 2.7.1.137); phosphatidylinositol-4-phosphate 3-kinase (EC 2.7.1.154). Genes: Pik3cg (A0A6P6ES86)
  a 1,2-diacyl-sn-glycero-3-phospho-(1D-myo-inositol-4,5-bisphosphate) + ATP = a 1,2-diacyl-sn-glycero-3-phospho-(1D-myo-inositol-3,4,5-trisphosphate) + ADP + H(+) [RHEA:21292]
  L-seryl-[protein] + ATP = O-phospho-L-seryl-[protein] + ADP + H(+) [RHEA:17989]
  a 1,2-diacyl-sn-glycero-3-phospho-(1D-myo-inositol) + ATP = a 1,2-diacyl-sn-glycero-3-phospho-(1D-myo-inositol-3-phosphate) + ADP + H(+) [RHEA:12709]
  a 1,2-diacyl-sn-glycero-3-phospho-(1D-myo-inositol 4-phosphate) + ATP = a 1,2-diacyl-sn-glycero-3-phospho-(1D-myo-inositol-3,4-bisphosphate) + ADP + H(+) [RHEA:18373]
Member: phosphatidylinositol-4,5-bisphosphate 3-kinase (EC 2.7.1.153); non-specific serine/threonine protein kinase (EC 2.7.11.1). Genes: Pik3cb (A0A6P3EIN3)
  a 1,2-diacyl-sn-glycero-3-phospho-(1D-myo-inositol-4,5-bisphosphate) + ATP = a 1,2-diacyl-sn-glycero-3-phospho-(1D-myo-inositol-3,4,5-trisphosphate) + ADP + H(+) [RHEA:21292]
  L-seryl-[protein] + ATP = O-phospho-L-seryl-[protein] + ADP + H(+) [RHEA:17989]
  1-octadecanoyl-2-(5Z,8Z,11Z,14Z)-eicosatetraenoyl-sn-glycero-3-phospho-1D-myo-inositol 4,5-bisphosphate + ATP = 1-octadecanoyl-2-(5Z,8Z,11Z,14Z-eicosatetraenoyl)-sn-glycero-3-phospho-(1D-myo-inositol 3,4,5-triphosphate) + ADP + H(+) [RHEA:43396]
Member: phosphatidylinositol-4,5-bisphosphate 3-kinase (EC 2.7.1.153); non-specific serine/threonine protein kinase (EC 2.7.11.1); phosphatidylinositol 3-kinase (EC 2.7.1.137). Genes: Pik3ca (A0A6P6D4A4)
  a 1,2-diacyl-sn-glycero-3-phospho-(1D-myo-inositol-4,5-bisphosphate) + ATP = a 1,2-diacyl-sn-glycero-3-phospho-(1D-myo-inositol-3,4,5-trisphosphate) + ADP + H(+) [RHEA:21292]
  L-seryl-[protein] + ATP = O-phospho-L-seryl-[protein] + ADP + H(+) [RHEA:17989]
  1-octadecanoyl-2-(5Z,8Z,11Z,14Z)-eicosatetraenoyl-sn-glycero-3-phospho-1D-myo-inositol 4,5-bisphosphate + ATP = 1-octadecanoyl-2-(5Z,8Z,11Z,14Z-eicosatetraenoyl)-sn-glycero-3-phospho-(1D-myo-inositol 3,4,5-triphosphate) + ADP + H(+) [RHEA:43396]
  a 1,2-diacyl-sn-glycero-3-phospho-(1D-myo-inositol) + ATP = a 1,2-diacyl-sn-glycero-3-phospho-(1D-myo-inositol-3-phosphate) + ADP + H(+) [RHEA:12709]
  1,2-dioctanoyl-sn-glycero-3-phospho-(1D-myo-inositol-4,5-bisphosphate) + ATP = 1,2-dioctanoyl-sn-glycero-3-phospho-(1D-myo-inositol-3,4,5-trisphosphate) + ADP + H(+) [RHEA:55632]
